One subsystem of AGORA2 Bacteroides caccae ERR1022396, a genome-scale metabolic model of Bacteroides caccae ERR1022396, version 2.01: 9 reactions and 7 genes.

reaction | equation | compartment | EC | gene rule | PMID
DCMP Deaminase | dCMP + H2O + H+ <=> dUMP + Ammonium | cytosol | 3.5.4.12 | ERR1022396.contigs.RAST.CDS.2538 | -
5-Nucleotidase (dUMP) | dUMP + H2O => Deoxyuridine + phosphate | cytosol | 3.1.3.5, 3.1.3.89 | (ERR1022396.contigs.RAST.CDS.735 or ERR1022396.contigs.RAST.CDS.4627 or ERR1022396.contigs.RAST.CDS.734) or ERR1022396.contigs.RAST.CDS.4093 | -
DUTP Diphosphatase | dUTP + H2O => dUMP + H+ + Diphosphate | cytosol | 3.6.1.-, 3.6.1.23, 3.6.1.9 | ERR1022396.contigs.RAST.CDS.3273 | -
5-Nucleotidase (UMP) | H2O + UMP => phosphate + Uridine | cytosol | 3.1.3.5 | ERR1022396.contigs.RAST.CDS.734 or ERR1022396.contigs.RAST.CDS.4627 or ERR1022396.contigs.RAST.CDS.735 | -
5-Nucleotidase (dCMP) | dCMP + H2O => Deoxycytidine + phosphate | cytosol | 3.1.3.5, 3.1.3.89 | ERR1022396.contigs.RAST.CDS.734 or ERR1022396.contigs.RAST.CDS.4627 or ERR1022396.contigs.RAST.CDS.735 | -
Deoxycytidine Deaminase | Deoxycytidine + H2O + H+ => Deoxyuridine + Ammonium | cytosol | 3.5.4.5 | ERR1022396.contigs.RAST.CDS.1613 | -
5-Nucleotidase (CMP) | CMP + H2O => Cytidine + phosphate | cytosol | 3.1.3.5, 3.1.3.91 | ERR1022396.contigs.RAST.CDS.734 or ERR1022396.contigs.RAST.CDS.4627 or ERR1022396.contigs.RAST.CDS.735 | -
Cytidine Deaminase | Cytidine + H2O + H+ => Ammonium + Uridine | cytosol | 3.5.4.5 | ERR1022396.contigs.RAST.CDS.1613 | -
5-Nucleotidase (dTMP) | dTMP + H2O => phosphate + Thymidine | cytosol | 3.1.3.35, 3.1.3.5, 3.1.3.89 | ERR1022396.contigs.RAST.CDS.735 or ERR1022396.contigs.RAST.CDS.4627 or ERR1022396.contigs.RAST.CDS.734 | -

Genes: ERR1022396.contigs.RAST.CDS.1613, ERR1022396.contigs.RAST.CDS.2538, ERR1022396.contigs.RAST.CDS.3273, ERR1022396.contigs.RAST.CDS.735, ERR1022396.contigs.RAST.CDS.4627, ERR1022396.contigs.RAST.CDS.734, ERR1022396.contigs.RAST.CDS.4093

Subsystem: Pyrimidine catabolism